Pyrimidine metabolism in Caloramator quimbayensis USBA 833
Subsystem of EMBL GEMs Caloramator quimbayensis USBA 833, a genome-scale metabolic model of Caloramator quimbayensis USBA 833. It holds 4 reactions and 4 genes.
The model file names no subsystems; reactions are grouped by the subsystem or pathway that their identifiers have in BiGG, VMH, KEGG or MetaCyc, so a group may be only a fragment of its pathway.

reaction | equation | compartment | EC | gene rule | PMID
DCMPDA: DCMP deaminase | DCMP + H+ + H2O <=> DUMP + Ammonium | cytosol | 3.5.4.12 | WP_078695131.1 | -
PYNP1: Pyrimidine-nucleoside phosphorylase (cytosine) | Cytosine + Alpha-D-Ribose 1-phosphate => Cytidine + Phosphate | cytosol | 2.4.2.2 | WP_078695796.1 | -
ITCY: ITP:cytidine 5'-phosphotransferase | Cytidine + ITP => CMP + H+ + IDP | cytosol | 2.7.1.48 | WP_078695743.1 | -
URIK3: Uridine kinase (ITP:Uridine) | ITP + Uridine => H+ + IDP + UMP | cytosol | 2.7.1.48 | WP_078695743.1 or WP_078696141.1 | -

Genes: WP_078695131.1, WP_078695743.1, WP_078695796.1, WP_078696141.1